A KEGG organism pathway
Organism: Lentilactobacillus buchneri subsp. silagei CD034 (Prokaryotes > Bacteria > Bacilli > Lentilactobacillus)
Projected from a reference pathway through KEGG orthologs, so not all of it need apply to this organism.

Genes
- LBUCD034_0321: integral membrane protein [K24915]
- LBUCD034_0450: integral membrane protein [K24915]
- LBUCD034_2223: hypothetical protein [K24915]
- LBUCD034_0428: glucosylceramidase (O-glycosyl hydrolase) [K01201; EC 3.2.1.45]
- uida1 (LBUCD034_0248): beta-glucuronidase [K01195; EC 3.2.1.31]
- uida3 (LBUCD034_1934): beta-glucuronidase [K01195; EC 3.2.1.31]
- LBUCD034_0203: beta-hexosaminidase [K12373; EC 3.2.1.52]

The pathway described above: Lysosome - Lentilactobacillus buchneri subsp. silagei CD034
KEGG pathway lbn04142
Class: Cellular Processes > Transport and catabolism
